L-proline biosynthesis in Lentzea xinjiangensis

Class: Amino-acid biosynthesis. Proteins placed by automatic annotation (unreviewed entries).

Sub-pathway: L-glutamate 5-semialdehyde from L-glutamate
Step 1 of 2: glutamate 5-kinase (EC 2.7.2.11). Genes: proB (SAMN05216188_118153, A0A1H9TJ48)
  L-glutamate + ATP = L-glutamyl 5-phosphate + ADP [RHEA:14877]
Step 2 of 2: glutamate-5-semialdehyde dehydrogenase (EC 1.2.1.41). Genes: proA (SAMN05216188_118161, A0A1H9TJA2)
  L-glutamate 5-semialdehyde + phosphate + NADP(+) = L-glutamyl 5-phosphate + NADPH + H(+) [RHEA:19541]

Sub-pathway: L-proline from L-glutamate 5-semialdehyde
Step 1 of 1: pyrroline-5-carboxylate reductase (EC 1.5.1.2). Genes: proC (SAMN05216188_101619, A0A1H9B1L1)
  L-proline + NADP(+) = (S)-1-pyrroline-5-carboxylate + NADPH + 2 H(+) [RHEA:14109]
  L-proline + NAD(+) = (S)-1-pyrroline-5-carboxylate + NADH + 2 H(+) [RHEA:14105]

Not placed at a step:
Other members. Genes: SAMN05216188_11072 (A0A1H9N8A2)
